A KEGG organism pathway
Organism: Halomonas binhaiensis (Prokaryotes > Bacteria > other Gammaproteobacteria > Halomonas)
Derived from the reference map by orthology, which does not show that the pathway is active here.

Reaction sequence 1
1) Tetrahydrofolate <=> 5,10-Methylenetetrahydrofolate. 5,10-Methylenetetrahydrofolate + Glycine + H2O <=> Tetrahydrofolate + L-Serine (R00945, EC 2.1.2.1). Catalysed by glycine hydroxymethyltransferase: E4T21_03820, E4T21_04210.
2) 5,10-Methylenetetrahydrofolate <=> 5,10-Methenyltetrahydrofolate. 5,10-Methylenetetrahydrofolate + NADP+ <=> 5,10-Methenyltetrahydrofolate + NADPH (R01220, EC 1.5.1.5). Catalysed by methylenetetrahydrofolate dehydrogenase (NADP+) / methenyltetrahydrofolate cyclohydrolase: folD (E4T21_08790).
3) 5,10-Methenyltetrahydrofolate <=> 10-Formyltetrahydrofolate. 5,10-Methenyltetrahydrofolate + H2O <=> 10-Formyltetrahydrofolate + H+ (R01655, EC 3.5.4.9). Catalysed by methylenetetrahydrofolate dehydrogenase (NADP+) / methenyltetrahydrofolate cyclohydrolase: folD.
4) 10-Formyltetrahydrofolate <=> Tetrahydrofolate. Tetrahydrofolate + Formate + ATP <=> ADP + Orthophosphate + 10-Formyltetrahydrofolate (R00943, EC 6.3.4.3). Catalysed by formate--tetrahydrofolate ligase: E4T21_00855.

Further reactions
* 5-Methyltetrahydrofolate <=> Tetrahydrofolate. 5-Methyltetrahydrofolate + L-Homocysteine <=> Tetrahydrofolate + L-Methionine (R00946, EC 2.1.1.13). Catalysed by 5-methyltetrahydrofolate--homocysteine methyltransferase: metH (E4T21_09510).
* Tetrahydrofolate <=> 5,10-Methylenetetrahydrofolate. [Protein]-S8-aminomethyldihydrolipoyllysine + Tetrahydrofolate <=> Dihydrolipoylprotein + 5,10-Methylenetetrahydrofolate + Ammonia (R04125, EC 2.1.2.10). Catalysed by glycine cleavage system T protein (aminomethyltransferase): gcvT (E4T21_10255).
* 5,10-Methylenetetrahydrofolate <=> Dihydrofolate. dUMP + 5,10-Methylenetetrahydrofolate <=> Dihydrofolate + dTMP (R02101, EC 2.1.1.45). Catalysed by thymidylate synthase: E4T21_04400.
* Dihydrofolate <=> Tetrahydrofolate. Tetrahydrofolate + NAD+ <=> Dihydrofolate + NADH + H+ (R00936, EC 1.5.1.3). Catalysed by dihydrofolate reductase: E4T21_04405; dihydromonapterin reductase / dihydrofolate reductase: folM (E4T21_03055).
* Dihydrofolate <=> Tetrahydrofolate. Tetrahydrofolate + NADP+ <=> Dihydrofolate + NADPH + H+ (R00939, EC 1.5.1.3). Catalysed by dihydrofolate reductase: E4T21_04405; dihydromonapterin reductase / dihydrofolate reductase: folM.
* 5,10-Methylenetetrahydrofolate => 5-Methyltetrahydrofolate. 5-Methyltetrahydrofolate + NAD+ <=> 5,10-Methylenetetrahydrofolate + NADH + H+ (R07168, EC 1.5.1.54). Catalysed by methylenetetrahydrofolate reductase (NADH): metF (E4T21_18760).
* 5,10-Methenyltetrahydrofolate => Folinic acid. Folinic acid <=> 5,10-Methenyltetrahydrofolate + H2O (R02300, EC 2.1.2.10). Catalysed by glycine cleavage system T protein (aminomethyltransferase): gcvT.
* Folinic acid => 5,10-Methenyltetrahydrofolate. ATP + Folinic acid + H+ <=> ADP + Orthophosphate + 5,10-Methenyltetrahydrofolate (R02301, EC 6.3.3.2). Catalysed by 5-formyltetrahydrofolate cyclo-ligase: E4T21_20270.
* 5,10-Methenyltetrahydrofolate => Tetrahydrofolate. 5'-Phosphoribosylglycinamide + 5,10-Methenyltetrahydrofolate + H2O <=> 5'-Phosphoribosyl-N-formylglycinamide + Tetrahydrofolate (R04326, EC 2.1.2.2). Catalysed by phosphoribosylglycinamide formyltransferase 1: purN (E4T21_08670).
* 10-Formyltetrahydrofolate => Tetrahydrofolate. 10-Formyltetrahydrofolate + H2O <=> Formate + Tetrahydrofolate (R00944, EC 3.5.1.10). Catalysed by formyltetrahydrofolate deformylase: purU (E4T21_03845), purU (E4T21_11340).
* 10-Formyltetrahydrofolate => Tetrahydrofolate. L-Methionyl-tRNA + 10-Formyltetrahydrofolate <=> Tetrahydrofolate + N-Formylmethionyl-tRNA (R03940, EC 2.1.2.9). Catalysed by methionyl-tRNA formyltransferase: fmt (E4T21_17910).
* 10-Formyltetrahydrofolate <=> Tetrahydrofolate. 10-Formyltetrahydrofolate + 5'-Phosphoribosylglycinamide <=> Tetrahydrofolate + 5'-Phosphoribosyl-N-formylglycinamide (R04325, EC 2.1.2.2). Catalysed by phosphoribosylglycinamide formyltransferase 1: purN.
* 10-Formyltetrahydrofolate <=> Tetrahydrofolate. 10-Formyltetrahydrofolate + 1-(5'-Phosphoribosyl)-5-amino-4-imidazolecarboxamide <=> Tetrahydrofolate + 1-(5'-Phosphoribosyl)-5-formamido-4-imidazolecarboxamide (R04560, EC 2.1.2.3). Catalysed by phosphoribosylaminoimidazolecarboxamide formyltransferase / IMP cyclohydrolase: purH (E4T21_07885).
* Folate => Tetrahydrofolate. Tetrahydrofolate + 2 NAD+ <=> Folate + 2 NADH + 2 H+ (R00937, EC 1.5.1.3). Catalysed by dihydrofolate reductase: E4T21_04405.
* Folate => Tetrahydrofolate. Tetrahydrofolate + 2 NADP+ <=> Folate + 2 NADPH + 2 H+ (R00940, EC 1.5.1.3). Catalysed by dihydrofolate reductase: E4T21_04405.
* Folate <=> Dihydrofolate. Dihydrofolate + NAD+ <=> Folate + NADH + H+ (R02235, EC 1.5.1.3). Catalysed by dihydrofolate reductase: E4T21_04405.
* Folate <=> Dihydrofolate. Dihydrofolate + NADP+ <=> Folate + NADPH + H+ (R02236, EC 1.5.1.3). Catalysed by dihydrofolate reductase: E4T21_04405.

The pathway described above: One carbon pool by folate - Halomonas binhaiensis
KEGG pathway hbh00670
Class: Metabolism > Metabolism of cofactors and vitamins

Modules complete in this genome
* Tetrahydrofolate biosynthesis, GTP => THF (M00126)
* C1-unit interconversion, prokaryotes (M00140)
* Betaine biosynthesis, choline => betaine (M00555)
* Glycine cleavage system (M00621)
